Lipid metabolism > sphingolipid biosynthesis > glycosylinositol phosphorylceramide (GIPC) biosynthesis > GIPC N-acetylglucosamine transferase (GINT1)
Brassica oleracea, MapMan bin assignment (PLAZA 5.0)

Identifier: 5.4.14.4
Parent bin: Lipid metabolism > sphingolipid biosynthesis > glycosylinositol phosphorylceramide (GIPC) biosynthesis

Genes assigned to this bin (2):
- BolC2t06153H
- BolC9t59970H
